Organism: Chlamydomonas reinhardtii
Source: MapMan bin assignment (MapMan 3, JGI v5.5)

Lightreaction (2):
- CHLRE_07g334800v5 (uncharacterized protein)
- CHLRE_03g183850v5 (uncharacterized protein)

MapMan bin: misc > other Ferredoxins and Rieske domain;redox > misc;PS
Parent bin: misc > other Ferredoxins and Rieske domain;redox
Child terms with annotated genes: misc > other Ferredoxins and Rieske domain;redox > misc;PS > lightreaction (2)
